Protein biosynthesis > aminoacyl-tRNA synthetase activities > threonine-tRNA ligase
Cyanidioschyzon merolae, MapMan bin assignment (Mercator4 X4, Ensembl Plants 39)

Identifier: 17.2.19
Parent bin: Protein biosynthesis > aminoacyl-tRNA synthetase activities

Genes assigned to this bin (2):
- CYME_CMO098C (threonine--tRNA ligase, chloroplast or mitochondrial)
- CYME_CMS208C (threonine--tRNA ligase, cytoplasmic)
